Organism: Rattus norvegicus (translated from human by orthology)
Evidence: text mining, prediction, high-throughput screens or automatic expansion of pathway diagrams; not curated as such by hand

Text-mined or predicted regulation:
1. Phosphorylation at Ser337 by Akt1 [KEA; PMID 17570479]; Rps6ka3 [KEA; PMID 17570479]

Target: B5DF98
Identifier: B5DF98